Lysine biosynthesis - Chondrinema litorale
KEGG pathway clit00300
Organism: Chondrinema litorale (Prokaryotes > Bacteria > Bacteroidota > Chondrinema)
The steps and any description are KEGG's general ones. This genome's genes are matched to them by orthology.
Class: Metabolism > Amino acid metabolism

[Lysine biosynthesis, succinyl-DAP pathway, aspartate => lysine (module M00016, partly present)]
1. L-Aspartate => 4-Phospho-L-aspartate. ATP + L-Aspartate <=> ADP + 4-Phospho-L-aspartate (R00480, EC 2.7.2.4). Catalysed by aspartate kinase: OQ292_18615; bifunctional aspartokinase / homoserine dehydrogenase 1: thrA (OQ292_01740).
2. 4-Phospho-L-aspartate => L-Aspartate 4-semialdehyde. L-Aspartate 4-semialdehyde + Orthophosphate + NADP+ <=> 4-Phospho-L-aspartate + NADPH + H+ (R02291, EC 1.2.1.11). Catalysed by aspartate-semialdehyde dehydrogenase: OQ292_11170.
3. L-Aspartate 4-semialdehyde => (2S,4S)-4-Hydroxy-2,3,4,5-tetrahydrodipicolinate. L-Aspartate 4-semialdehyde + Pyruvate <=> (2S,4S)-4-Hydroxy-2,3,4,5-tetrahydrodipicolinate + H2O (R10147, EC 4.3.3.7). Catalysed by 4-hydroxy-tetrahydrodipicolinate synthase: dapA (OQ292_05005).
4. (2S,4S)-4-Hydroxy-2,3,4,5-tetrahydrodipicolinate => 2,3,4,5-Tetrahydrodipicolinate. 2,3,4,5-Tetrahydrodipicolinate + NAD+ + H2O <=> (2S,4S)-4-Hydroxy-2,3,4,5-tetrahydrodipicolinate + NADH + H+ (R04198, EC 1.17.1.8). Catalysed by 4-hydroxy-tetrahydrodipicolinate reductase: dapB (OQ292_15720). Alternatively: 2,3,4,5-Tetrahydrodipicolinate + NADP+ + H2O <=> (2S,4S)-4-Hydroxy-2,3,4,5-tetrahydrodipicolinate + NADPH + H+ (R04199, EC 1.17.1.8). Catalysed by 4-hydroxy-tetrahydrodipicolinate reductase: dapB.
5. 2,3,4,5-Tetrahydrodipicolinate => N-Succinyl-2-L-amino-6-oxoheptanedioate. Succinyl-CoA + 2,3,4,5-Tetrahydrodipicolinate + H2O <=> CoA + N-Succinyl-2-L-amino-6-oxoheptanedioate (R04365, EC 2.3.1.117). Catalysed by 2,3,4,5-tetrahydropyridine-2,6-dicarboxylate N-succinyltransferase: OQ292_04840.
6. N-Succinyl-2-L-amino-6-oxoheptanedioate <=> N-Succinyl-LL-2,6-diaminoheptanedioate. N-Succinyl-LL-2,6-diaminoheptanedioate + 2-Oxoglutarate <=> N-Succinyl-2-L-amino-6-oxoheptanedioate + L-Glutamate (R04475, EC 2.6.1.17). Catalysed by acetylornithine/N-succinyldiaminopimelate aminotransferase: OQ292_19540.
7. N-Succinyl-LL-2,6-diaminoheptanedioate => LL-2,6-Diaminoheptanedioate. Reaction R02734. No gene is listed for this step.
8. LL-2,6-Diaminoheptanedioate <=> meso-2,6-Diaminoheptanedioate (R02735, EC 5.1.1.7). Catalysed by diaminopimelate epimerase: dapF (OQ292_06730).
9. meso-2,6-Diaminoheptanedioate => L-Lysine. meso-2,6-Diaminoheptanedioate <=> L-Lysine + CO2 (R00451, EC 4.1.1.20). Catalysed by diaminopimelate decarboxylase: lysA (OQ292_17655), OQ292_31280.

[Further reactions]
* meso-2,6-Diaminoheptanedioate => UDP-N-acetylmuramoyl-L-alanyl-gamma-D-glutamyl-meso-2,6-diaminopimelate. ATP + UDP-N-acetylmuramoyl-L-alanyl-D-glutamate + meso-2,6-Diaminoheptanedioate <=> ADP + Orthophosphate + UDP-N-acetylmuramoyl-L-alanyl-gamma-D-glutamyl-meso-2,6-diaminopimelate (R02788, EC 6.3.2.13). Catalysed by UDP-N-acetylmuramoyl-L-alanyl-D-glutamate--2,6-diaminopimelate ligase: OQ292_15490.
* UDP-N-acetylmuramoyl-L-alanyl-gamma-D-glutamyl-meso-2,6-diaminopimelate => UDP-N-acetylmuramoyl-L-alanyl-D-glutamyl-6-carboxy-L-lysyl-D-alanyl-D-alanine. ATP + UDP-N-acetylmuramoyl-L-alanyl-gamma-D-glutamyl-meso-2,6-diaminopimelate + D-Alanyl-D-alanine <=> ADP + Orthophosphate + UDP-N-acetylmuramoyl-L-alanyl-D-glutamyl-6-carboxy-L-lysyl-D-alanyl-D-alanine (R04617, EC 6.3.2.10). Catalysed by Alr-MurF fusion protein: OQ292_13995; UDP-N-acetylmuramoyl-tripeptide--D-alanyl-D-alanine ligase: murF (OQ292_01615).
* L-Homoserine <=> L-Aspartate 4-semialdehyde. L-Homoserine + NAD+ <=> L-Aspartate 4-semialdehyde + NADH + H+ (R01773, EC 1.1.1.3). Catalysed by homoserine dehydrogenase: OQ292_12050; bifunctional aspartokinase / homoserine dehydrogenase 1: thrA.
* L-Homoserine <=> L-Aspartate 4-semialdehyde. L-Homoserine + NADP+ <=> L-Aspartate 4-semialdehyde + NADPH + H+ (R01775, EC 1.1.1.3). Catalysed by homoserine dehydrogenase: OQ292_12050; bifunctional aspartokinase / homoserine dehydrogenase 1: thrA.
